# Redox homeostasis > thiol-based redox regulation > peroxiredoxin activities > 1-Cys peroxiredoxin (1-CysPrx)

Organism: Digitaria exilis
Source: MapMan bin assignment (PLAZA 5.0)

Genes assigned to this bin (2):
- Dexi2A01G0034630
- Dexi2B01G0033300

Identifier: 10.4.2.3
Parent bin: Redox homeostasis > thiol-based redox regulation > peroxiredoxin activities
